A KEGG organism pathway
Organism: Vogesella sp. XCS3 (Prokaryotes > Bacteria > Betaproteobacteria > Vogesella)
The steps and any description are KEGG's general ones. This genome's genes are matched to them by orthology.
Only part of this genome's gene assignments is listed here.

Genes
  petA (LCH97_09790): ubiquinol-cytochrome c reductase iron-sulfur subunit [K00411; EC 7.1.1.8]

Name of this pathway: Efferocytosis - Vogesella sp. XCS3
KEGG pathway vox04148
Class: Cellular Processes > Transport and catabolism
